Organism: Pseudonocardia bannensis. Proteins placed by automatic annotation (unreviewed entries).

Sub-pathway: L-homoserine from L-aspartate
Step 1 of 3: aspartate kinase (EC 2.7.2.4). Genes: HF519_03355 (A0A848DDG1), HF519_05840 (A0A848DEZ8), HF519_27820 (A0A848DS04)
  L-aspartate + ATP = 4-phospho-L-aspartate + ADP [RHEA:23776]
Step 2 of 3: aspartate-semialdehyde dehydrogenase (EC 1.2.1.11). Genes: asd (HF519_03360, A0A848DDH9)
  L-aspartate 4-semialdehyde + phosphate + NADP(+) = 4-phospho-L-aspartate + NADPH + H(+) [RHEA:24284]
Step 3 of 3: homoserine dehydrogenase (EC 1.1.1.3). Genes: HF519_11205 (A0A848DI17)
  L-homoserine + NAD(+) = L-aspartate 4-semialdehyde + NADH + H(+) [RHEA:15757]
  L-homoserine + NADP(+) = L-aspartate 4-semialdehyde + NADPH + H(+) [RHEA:15761]

Sub-pathway: L-methionine from L-homocysteine (MetH route)
Step 1 of 1: methionine synthase (EC 2.1.1.13). Genes: metH (HF519_25445, A0A848DPU7)
  (6S)-5-methyl-5,6,7,8-tetrahydrofolate + L-homocysteine = (6S)-5,6,7,8-tetrahydrofolate + L-methionine [RHEA:11172]

Sub-pathway: O-acetyl-L-homoserine from L-homoserine
Step 1 of 1: homoserine O-acetyltransferase (EC 2.3.1.31). Genes: metXA (HF519_15380, A0A848DJP4), metXA (HF519_14585, A0A848DJS0)
  L-homoserine + acetyl-CoA = O-acetyl-L-homoserine + CoA [RHEA:13701]

Pathway: L-methionine biosynthesis via de novo pathway (amino-acid biosynthesis) in Pseudonocardia bannensis.
